Clusters of the STRING functional association network
Organism: Paraprevotella xylaniphila YIT 11841

Structural constituent of ribosome: rpmG, rpmB, rpmI, rplT, prfA, rpmH, efp, rplI, rpsR, rpsF, EGG55847.1, rplY, tsf, rpsB, rpsI, rplM, rpsO, EGG52427.1, rpoA, rpsD, rpsK, rpsM, rpmJ, infA, rplO, rpmD, rpsE, rplR, rplF, rpsH, rpsN, rplE, rplX, rplN, rpsQ, rpmC, rplP, rpsC, rplV, rpsS, rplB, rplW, rplD, rplC, rpsJ, rpsG, rpsL, rplL, rplJ, rplA, rplK, tuf, rpsU, rplS, rpmF, rpsT, frr, rplU, rpmA, rpmE2
Structural constituent of ribosome: rpmG, rpmB, rpmI, rplT, rpmH, efp, rplI, rpsR, rpsF, rplY, rpsB, rpsI, rplM, rpsO, EGG52427.1, rpoA, rpsD, rpsK, rpsM, rpmJ, infA, rplO, rpmD, rpsE, rplR, rplF, rpsH, rpsN, rplE, rplX, rplN, rpsQ, rpmC, rplP, rpsC, rplV, rpsS, rplB, rplW, rplD, rplC, rpsJ, rpsG, rpsL, rplL, rplJ, rplA, rplK, rpsU, rplS, rpmF, rpsT, rplU, rpmA, rpmE2
Structural constituent of ribosome: rpmI, rplT, rplI, rpsR, rpsF, rplY, rpsB, rpsI, rplM, rpsO, EGG52427.1, rpoA, rpsD, rpsK, rpsM, rpmJ, infA, rplO, rpmD, rpsE, rplR, rplF, rpsH, rpsN, rplE, rplX, rplN, rpsQ, rpmC, rplP, rpsC, rplV, rpsS, rplB, rplW, rplD, rplC, rpsJ, rpsG, rpsL, rplL, rplJ, rplA, rplK, rplS, rpmF, rplU, rpmA
rRNA-binding: rpsO, EGG52427.1, rpoA, rpsD, rpsK, rpsM, rpmJ, infA, rplO, rpmD, rpsE, rplR, rplF, rpsH, rpsN, rplE, rplX, rplN, rpsQ, rpmC, rplP, rpsC, rplV, rpsS, rplB, rplW, rplD, rplC, rpsJ, rpsG, rpsL
rRNA-binding: rpsO, rpsK, infA, rplO, rpmD, rpsE, rplR, rplF, rpsH, rpsN, rplE, rplX, rplN, rpsQ, rpmC, rplP, rpsC, rplV, rpsS, rplB, rplW, rplD, rplC, rpsJ, rpsG, rpsL
rRNA-binding: rpsO, rpsK, rpsE, rpsH, rpsN, rplE, rplN, rpsQ, rplP, rpsC, rpsS, rplD, rpsJ, rpsG, rpsL
rRNA-binding: rpsK, rpsE, rpsH, rpsN, rplE, rplN, rplP, rplD, rpsJ
Small ribosomal subunit, and mRNA binding: rpsO, rpsQ, rpsC, rpsS, rpsG, rpsL
Large ribosomal subunit, and rRNA-binding: infA, rplO, rpmD, rplR, rplF, rplX, rpmC, rplV, rplB, rplW, rplC
Large ribosomal subunit, and Nucleotide-binding alpha-beta plait domain superfamily: rplO, rpmC, rplV, rplB, rplW, rplC
Mixed, incl. KOW, and Initiation factor: infA, rpmD, rplR, rplF, rplX
Mixed, incl. Fn3 associated, and Cell adhesion: EGG57514.1, EGG55253.1, EGG55318.1, EGG54392.1, EGG53670.1
Ribosome: rplI, rpsR, rpsF, rpsB, rpsI, rplM, rplL, rplJ, rplA, rplK, rplS, rplU, rpmA
Mixed, incl. Large ribosomal subunit rRNA binding, and Translation regulation: rpsB, rpsI, rplM, rplL, rplJ, rplA, rplK
L28p-like, and Zinc-binding ribosomal protein: rpmG, rpmB, rpsU, rpsT, rpmE2
RNA polymerase, and Positive regulation of RNA metabolic process: EGG56118.1, EGG55069.1, EGG54744.1, rpoC, rpoB
ATP synthesis: atpG, atpA-2, atpH, atpF, atpE, atpB, EGG53664.1, atpD
Translocation: secF, secA, EGG54181.1, secY, secE
Mixed, incl. Ribosomal small subunit biogenesis, and Toxin metabolic process: truB, rbfA, rimP, nusA, infB, EGG51436.1
Mixed, incl. RNA-binding domain, S1, and ATP-dependent activity, acting on RNA: EGG58160.1, rho, pyrG, rnr, EGG54164.1, EGG53961.1, pnp, EGG51242.1, EGG51264.1, EGG51275.1, EGG51316.1, EGG50257.1, nnrE
ATP-dependent activity, acting on RNA, and RNA-binding domain, S1: EGG58160.1, rho, pyrG, pnp, EGG51242.1, EGG51264.1, EGG51316.1, nnrE
S1 domain, and TRAM domain: rnr, EGG54164.1, EGG53961.1, EGG51275.1, EGG50257.1
Aminoacyl-tRNA synthetase, and DNA topoisomerase, type IIA-like domain superfamily: pheT, thrS, gyrA, ileS, glnS, proS, asnS, EGG55463.1, glyQS, EGG55465.1, argS, hisS, valS, EGG53923.1, pheS, tyrS, leuS, gltX, metG, lysS, gyrB, aspS, alaS, EGG50268.1
Aminoacyl-tRNA synthetase: pheT, thrS, ileS, glnS, proS, asnS, argS, hisS, valS, pheS, tyrS, leuS, gltX, metG, lysS, aspS, alaS, EGG50268.1
Aminoacyl-tRNA synthetase: pheT, ileS, glnS, proS, asnS, argS, pheS, tyrS, leuS, gltX, metG, lysS
Aminoacyl-tRNA synthetase, class Ia, anticodon-binding: ileS, proS, argS, leuS, metG
tRNA synthetase class II core domain (G, H, P, S and T), and DHHA1 domain: thrS, hisS, valS, aspS, alaS, EGG50268.1
Mixed, incl. SpoU rRNA Methylase family, and GTP binding domain: EGG56282.1, EGG56053.1, EGG55085.1, rsmG, EGG52774.1, mnmG, EGG51257.1, rsfS, mnmE, obg
GTP binding domain, and Translation regulation: EGG56053.1, EGG55085.1, EGG52774.1, rsfS, obg
Mixed, incl. Chaperone, and ATP-dependent peptidase activity: grpE, dnaJ, EGG58023.1, EGG57502.1, EGG56885.1, EGG56577.1, EGG56269.1, EGG56270.1, EGG55564.1, clpX, clpP, EGG54377.1, groL, groS, EGG53218.1, dnaK, clpB, EGG51470.1, EGG51471.1, lon, ybeY, EGG50943.1, EGG50685.1, EGG50722.1, ftsH, EGG50476.1, EGG50243.1, EGG50261.1
Chaperone, and ATP-dependent peptidase activity: grpE, dnaJ, EGG57502.1, EGG56269.1, EGG56270.1, clpX, clpP, EGG54377.1, groL, groS, dnaK, clpB, lon, EGG50943.1, EGG50722.1, ftsH
Chaperone, and Chaperone DnaJ, C-terminal: grpE, dnaJ, EGG57502.1, EGG56269.1, EGG56270.1, groL, groS, dnaK, clpB, EGG50943.1
Protein folding chaperone, and Chaperone DnaJ, C-terminal: EGG56270.1, groL, groS, dnaK, EGG50943.1
Mixed, incl. Rhodanese-like domain, and Peptidyl-proline modification: EGG58023.1, EGG56885.1, EGG56577.1, EGG55564.1, EGG53218.1, EGG51470.1, EGG51471.1, ybeY
Mixed, incl. DNA integration, and Bacterial PH domain: EGG52483.1, xerC, EGG52487.1, EGG52488.1, EGG52489.1
tRNA threonylcarbamoyladenosine modification, and IPP transferase: tsaD, miaA, miaA-2, EGG55598.1, EGG53948.1, hflX, EGG50689.1
DNA repair, and DNA replication: EGG58157.1, EGG58158.1, EGG57872.1, EGG57873.1, radA, EGG57373.1, EGG57112.1, EGG56319.1, EGG56320.1, EGG56321.1, EGG56323.1, EGG56324.1, nth, ligA, EGG56080.1, EGG56081.1, EGG56082.1, EGG55945.1, ung, EGG55947.1, dnaA, ruvA, mutL, EGG55640.1, EGG55469.1, EGG55470.1, EGG55471.1, EGG55472.1, EGG55422.1, dnaX, uvrB, EGG55074.1, EGG54847.1, dnaG, EGG54359.1, EGG54393.1, EGG54394.1, EGG54395.1, EGG54397.1, EGG54398.1, EGG53691.1, ruvC, mutS, polA, uvrC, priA, recA, EGG51986.1, EGG51567.1, EGG51102.1, ruvB, EGG50853.1, EGG50684.1, EGG50481.1, EGG50482.1, EGG50483.1, EGG50484.1, EGG50485.1, EGG50275.1, EGG49975.1
Mixed, incl. DNA repair, and DNA replication: EGG58157.1, EGG58158.1, EGG57872.1, EGG57873.1, radA, EGG57373.1, EGG57112.1, EGG56319.1, EGG56320.1, EGG56321.1, EGG56323.1, EGG56324.1, nth, ligA, EGG56080.1, EGG56081.1, EGG56082.1, EGG55945.1, ung, EGG55947.1, dnaA, ruvA, mutL, EGG55640.1, EGG55469.1, EGG55470.1, EGG55471.1, EGG55472.1, EGG55422.1, dnaX, uvrB, EGG55074.1, EGG54847.1, dnaG, EGG54359.1, EGG54393.1, EGG54394.1, EGG54395.1, EGG54397.1, EGG54398.1, EGG53691.1, ruvC, mutS, polA, uvrC, priA, recA, EGG51986.1, EGG51567.1, EGG51102.1, ruvB, EGG50853.1, EGG50684.1, EGG50275.1, EGG49975.1
DNA damage, and Mismatch repair: EGG58157.1, EGG58158.1, EGG57872.1, radA, EGG57373.1, EGG56319.1, EGG56320.1, EGG56321.1, EGG56323.1, EGG56324.1, nth, EGG55945.1, ung, EGG55947.1, dnaA, ruvA, mutL, EGG55469.1, EGG55470.1, EGG55471.1, EGG55472.1, dnaX, uvrB, EGG55074.1, EGG54847.1, dnaG, EGG54359.1, EGG53691.1, ruvC, mutS, polA, uvrC, priA, recA, EGG51986.1, ruvB, EGG50853.1, EGG50684.1, EGG50275.1, EGG49975.1
DNA repair, and DNA replication: EGG58157.1, EGG57872.1, radA, EGG57373.1, EGG56319.1, EGG56320.1, EGG56321.1, EGG56323.1, EGG56324.1, dnaA, ruvA, mutL, dnaX, uvrB, EGG55074.1, EGG54847.1, dnaG, EGG53691.1, ruvC, mutS, polA, uvrC, priA, recA, EGG51986.1, ruvB, EGG50853.1, EGG50684.1, EGG50275.1, EGG49975.1
